LPS core biosynthesis in Modicisalibacter muralis

Class: Bacterial outer membrane biogenesis. Proteins placed by automatic annotation (unreviewed entries).

Member: D-glycero-beta-D-manno-heptose 1-phosphate adenylyltransferase (EC 2.7.7.70); D-glycero-beta-D-manno-heptose-7-phosphate kinase (EC 2.7.1.167). Genes: hldE (SAMN05661010_01948, A0A1G9KXY7)
  D-glycero-beta-D-manno-heptose 1-phosphate + ATP + H(+) = ADP-D-glycero-beta-D-manno-heptose + diphosphate [RHEA:27465]
  D-glycero-beta-D-manno-heptose 7-phosphate + ATP = D-glycero-beta-D-manno-heptose 1,7-bisphosphate + ADP + H(+) [RHEA:27473]
Member: lipid IVA 3-deoxy-D-manno-octulosonic acid transferase (EC 2.4.99.12). Genes: SAMN05661010_01949 (A0A1G9KY91)
  lipid IVA (E. coli) + CMP-3-deoxy-beta-D-manno-octulosonate = alpha-Kdo-(2->6)-lipid IVA (E. coli) + CMP + H(+) [RHEA:28066]
Member: 3-deoxy-D-manno-octulosonic acid kinase (EC 2.7.1.166). Genes: kdkA (SAMN05661010_01946, A0A1G9KXQ9)
  an alpha-Kdo-(2->6)-lipid IVA + ATP = a 4-O-phospho-alpha-Kdo-(2->6)-lipid IVA + ADP + H(+) [RHEA:74271]
